Path2Models BMID000000142187: Glyoxylate and dicarboxylate metabolism
Organism: Clavibacter michiganensis subsp. nebraskensis NCPPB 2581
13 reactions and 15 genes.
The model assigns no subsystems; reactions are grouped by the KEGG pathway of their KEGG reaction, so a group may be only a fragment of its pathway. Arrows are two-way because the pipeline did not curate directions.

1. isocitrate hydro-lyase (cis-aconitate-forming), EC 4.2.1.3
   H2O + cis-aconitate(3-) <-> isocitrate(3-)  (intracellular)
   Genes: acnA

2. citrate hydro-lyase (cis-aconitate-forming), EC 4.2.1.3, 4.2.1.4
   H2O + cis-aconitate(3-) <-> citrate  (intracellular)
   Genes: acnA

3. acetyl-CoA:oxaloacetate C-acetyltransferase (thioester-hydrolysing), EC 2.3.3.1, 2.3.3.3, 4.1.3.7
   H2O + acetyl-CoA(4-) + oxaloacetate <-> H(+) + CoA + citrate  (intracellular)
   Genes: CMN_RS10585

4. L-Glutamate:ammonia ligase (ADP-forming), EC 6.3.1.2
   H(+) + L-glutamine zwitterion + ADP + phosphate <-> NH4(+) + ATP + L-glutamate  (intracellular)
   Genes: CMN_RS07955 or glnA or glsA

5. glycine synthase, EC 1.4.4.2, 1.8.1.4, 2.1.2.10
   glycine + (6S)-5,6,7,8-tetrahydrofolate + NAD(+) <-> NADH(2-) + CO(2) + NH4(+) + (6R)-5,10-methylenetetrahydrofolate  (intracellular)
   Genes: gcvH or gcvT

6. 5,10-Methylenetetrahydrofolate:glycine hydroxymethyltransferase, EC 2.1.2.1
   (6R)-5,10-methylenetetrahydrofolate + H2O + glycine <-> L-serine + (6S)-5,6,7,8-tetrahydrofolate  (intracellular)
   Genes: glyA or gcvT

7. L-Serine:glyoxylate aminotransferase, EC 2.6.1.45
   L-serine + glyoxylate <-> glycine + 3-hydroxypyruvate  (intracellular)
   Genes: glyA

8. 10-Formyltetrahydrofolate amidohydrolase, EC 3.5.1.10
   H2O + 10-formyltetrahydrofolate(2-) <-> H(+) + formate + (6S)-5,6,7,8-tetrahydrofolate  (intracellular)
   Genes: purU

9. ATP:(R)-glycerate 3-phosphotransferase, EC 2.7.1.31
   H(+) + 3-phospho-D-glycerate + ADP <-> D-glycerate + ATP  (intracellular)
   Genes: CMN_RS14415

10. Propanoyl-CoA:carbon-dioxide ligase (ADP-forming), EC 6.4.1.3
   H(+) + (S)-methylmalonyl-CoA(5-) + ADP + phosphate <-> ATP + bicarbonate + propionyl-CoA(4-)  (intracellular)
   Genes: CMN_RS04695

11. 2-Phosphoglycolate phosphohydrolase, EC 3.1.3.18
   H2O + 2-phosphonatoglycolate(3-) <-> glycolate + phosphate  (intracellular)
   Genes: CMN_RS13970

12. D-Ribulose 1,5-bisphosphate oxygenase, EC 4.1.1.-, 4.1.1.39
   2 H(+) + 3-phospho-D-glycerate + 2-phosphonatoglycolate(3-) <-> D-ribulose 1,5-bisphosphate(4-) + dioxygen  (intracellular)
   Genes: CMN_RS07365 or CMN_RS14240

13. hydrogen-peroxide:hydrogen-peroxide oxidoreductase, EC 1.11.1.21, 1.11.1.6
   2 H2O + dioxygen <-> 2 hydrogen peroxide  (intracellular)
   Genes: CMN_RS03365